AGORA2 Dorea longicatena ERR1022383: Purine catabolism
Organism: Dorea longicatena ERR1022383
15 reactions and 53 genes.

1. 5aizc decarboxylase (5AIZCDC), EC 4.1.1.21
   5-amino-1-(5-phospho-D-ribosyl)imidazole-4-carboxylate + H+ -> 5-amino-1-(5-phospho-D-ribosyl)imidazole + CO2  (cytosol)
   Genes: (ERR1022383.contigs.RAST.CDS.5678 and (ERR1022383.contigs.RAST.CDS.4413 or ERR1022383.contigs.RAST.CDS.5120 or ERR1022383.contigs.RAST.CDS.15371 or ERR1022383.contigs.RAST.CDS.5677 or ERR1022383.contigs.RAST.CDS.1849 or ERR1022383.contigs.RAST.CDS.16264)) or ERR1022383.contigs.RAST.CDS.5678 or (ERR1022383.contigs.RAST.CDS.4413 or ERR1022383.contigs.RAST.CDS.16264 or ERR1022383.contigs.RAST.CDS.5677 or ERR1022383.contigs.RAST.CDS.1849 or ERR1022383.contigs.RAST.CDS.15371 or ERR1022383.contigs.RAST.CDS.5120)
   MetaNetX MNXR81638

2. Adenosine Deaminase (ADA), EC 3.5.4.4
   Adenosine + H2O + H+ -> Inosine + Ammonium  (cytosol)
   Genes: ERR1022383.contigs.RAST.CDS.12996 or ERR1022383.contigs.RAST.CDS.8583 or ERR1022383.contigs.RAST.CDS.6567
   Rhea 24411; KEGG R01560; MetaNetX MNXR95432

3. Purine-Nucleoside Phosphorylase (Inosine) (PUNP5), EC 2.4.2.1, 2.4.2.15
   Inosine + phosphate <-> Hypoxanthine + alpha-D-Ribose 1-phosphate  (cytosol)
   Genes: ERR1022383.contigs.RAST.CDS.4664 or ERR1022383.contigs.RAST.CDS.9520 or ERR1022383.contigs.RAST.CDS.12885 or ERR1022383.contigs.RAST.CDS.15961 or ERR1022383.contigs.RAST.CDS.4658 or ERR1022383.contigs.RAST.CDS.6155 or ERR1022383.contigs.RAST.CDS.12997
   Rhea 27649; KEGG R01863; MetaNetX MNXR103347

4. Purine-Nucleoside Phosphorylase (Deoxyinosine) (PUNP6), EC 2.4.2.1, 2.4.2.4
   Deoxyinosine + phosphate <-> 2-Deoxy-D-ribose 1-phosphate + Hypoxanthine  (cytosol)
   Genes: ERR1022383.contigs.RAST.CDS.12885 or ERR1022383.contigs.RAST.CDS.4658 or ERR1022383.contigs.RAST.CDS.15961 or ERR1022383.contigs.RAST.CDS.6155 or ERR1022383.contigs.RAST.CDS.12997 or ERR1022383.contigs.RAST.CDS.4664 or ERR1022383.contigs.RAST.CDS.9520
   Rhea 27753; KEGG R02748; MetaNetX MNXR103348

5. Purine-Nucleoside Phosphorylase (Deoxyadenosine) (PUNP2), EC 2.4.2.1
   2-deoxyadenosine + phosphate <-> 2-Deoxy-D-ribose 1-phosphate + Adenine  (cytosol)
   Genes: ERR1022383.contigs.RAST.CDS.4664 or ERR1022383.contigs.RAST.CDS.9520 or ERR1022383.contigs.RAST.CDS.12997 or ERR1022383.contigs.RAST.CDS.6155 or ERR1022383.contigs.RAST.CDS.12885 or ERR1022383.contigs.RAST.CDS.15961 or ERR1022383.contigs.RAST.CDS.4658
   Rhea 27745; KEGG R02557; MetaNetX MNXR103344

6. Purine-Nucleoside Phosphorylase (Deoxyguanosine) (PUNP4), EC 2.4.2.1, 2.4.2.4
   Deoxyguanosine + phosphate <-> 2-Deoxy-D-ribose 1-phosphate + Guanine  (cytosol)
   Genes: ERR1022383.contigs.RAST.CDS.12885 or ERR1022383.contigs.RAST.CDS.15961 or ERR1022383.contigs.RAST.CDS.4658 or ERR1022383.contigs.RAST.CDS.12997 or ERR1022383.contigs.RAST.CDS.6155 or ERR1022383.contigs.RAST.CDS.4664 or ERR1022383.contigs.RAST.CDS.9520
   Rhea 27741; KEGG R01969; MetaNetX MNXR103346

7. Guanine Deaminase (GUAD), EC 3.5.4.3
   Guanine + H2O + H+ -> Ammonium + Xanthine  (cytosol)
   Genes: ERR1022383.contigs.RAST.CDS.1613 or ERR1022383.contigs.RAST.CDS.7138
   Rhea 14668; KEGG R01676; MetaNetX MNXR100464

8. Xanthine phosphoribosyltransferase, reversible (XPPTr), EC 2.4.2.22, 2.4.2.8
   Diphosphate + Xanthosine 5-phosphate <-> 5-Phospho-alpha-D-ribose 1-diphosphate + Xanthine  (cytosol)
   Genes: (ERR1022383.contigs.RAST.CDS.656 or ERR1022383.contigs.RAST.CDS.2388 or ERR1022383.contigs.RAST.CDS.11964 or ERR1022383.contigs.RAST.CDS.16395 or ERR1022383.contigs.RAST.CDS.12783) or (ERR1022383.contigs.RAST.CDS.3289 or ERR1022383.contigs.RAST.CDS.108 or ERR1022383.contigs.RAST.CDS.9930 or ERR1022383.contigs.RAST.CDS.5275)
   MetaNetX MNXR70076

9. Xanthine:NAD+ Oxidoreductase (r0502), EC 1.17.1.4
   H2O + NAD+ + Xanthine -> H+ + NADH + Urate  (cytosol)
   Genes: (ERR1022383.contigs.RAST.CDS.1172 or ERR1022383.contigs.RAST.CDS.5272 or ERR1022383.contigs.RAST.CDS.7840 or ERR1022383.contigs.RAST.CDS.6145) and (ERR1022383.contigs.RAST.CDS.6146 or ERR1022383.contigs.RAST.CDS.1173 or ERR1022383.contigs.RAST.CDS.7841) and (ERR1022383.contigs.RAST.CDS.7842 or ERR1022383.contigs.RAST.CDS.1171 or ERR1022383.contigs.RAST.CDS.7711)
   MetaNetX MNXR5348

10. Purine-Nucleoside Phosphorylase (Guanosine) (PUNP3), EC 2.4.2.1, 2.4.2.15
   Guanosine + phosphate <-> Guanine + alpha-D-Ribose 1-phosphate  (cytosol)
   Genes: ERR1022383.contigs.RAST.CDS.12997 or ERR1022383.contigs.RAST.CDS.6155 or ERR1022383.contigs.RAST.CDS.15961 or ERR1022383.contigs.RAST.CDS.4658 or ERR1022383.contigs.RAST.CDS.12885 or ERR1022383.contigs.RAST.CDS.9520 or ERR1022383.contigs.RAST.CDS.4664
   Rhea 13236; KEGG R02147; MetaNetX MNXR103345

11. adenosine hydrolase (ADNUC), EC 3.2.2.8
   Adenosine + H2O -> Adenine + D-ribose  (cytosol)
   Genes: ERR1022383.contigs.RAST.CDS.10250
   MetaNetX MNXR68287

12. allantoinase (ALLTN), EC 3.5.2.5
   Allantoin + H2O -> allantoate + H+  (cytosol)
   Genes: ERR1022383.contigs.RAST.CDS.14083 or ERR1022383.contigs.RAST.CDS.14081
   MetaNetX MNXR81659

13. 5-Nucleotidase (IMP) (NTD11), EC 3.1.3.5, 3.1.3.99
   H2O + IMP -> Inosine + phosphate  (cytosol)
   Genes: ERR1022383.contigs.RAST.CDS.11788 or ERR1022383.contigs.RAST.CDS.16037 or ERR1022383.contigs.RAST.CDS.4511 or ERR1022383.contigs.RAST.CDS.10502 or ERR1022383.contigs.RAST.CDS.9784 or ERR1022383.contigs.RAST.CDS.11843 or ERR1022383.contigs.RAST.CDS.4715 or ERR1022383.contigs.RAST.CDS.10559 or ERR1022383.contigs.RAST.CDS.16038 or ERR1022383.contigs.RAST.CDS.441 or ERR1022383.contigs.RAST.CDS.9368
   Rhea 27721; KEGG R01126; MetaNetX MNXR102030

14. ureidoglycolate dehydrogenase (URDGLYCD), EC 1.1.1.154
   NAD+ + (-)-Ureidoglycolate -> H+ + NADH + Oxalureate  (cytosol)
   Genes: ERR1022383.contigs.RAST.CDS.14077
   MetaNetX MNXR5296

15. (S)-urdglyc[c]:nad[c]P+ oxidoreductase (URDGLYCR), EC 1.1.1.154
   NADP+ + (-)-Ureidoglycolate <-> H+ + NADPH + Oxalureate  (cytosol)
   Genes: ERR1022383.contigs.RAST.CDS.14077
   MetaNetX MNXR6856

Genes: ERR1022383.contigs.RAST.CDS.5678, ERR1022383.contigs.RAST.CDS.4413, ERR1022383.contigs.RAST.CDS.5120, ERR1022383.contigs.RAST.CDS.15371, ERR1022383.contigs.RAST.CDS.5677, ERR1022383.contigs.RAST.CDS.1849, ERR1022383.contigs.RAST.CDS.16264, ERR1022383.contigs.RAST.CDS.12996, ERR1022383.contigs.RAST.CDS.8583, ERR1022383.contigs.RAST.CDS.6567, ERR1022383.contigs.RAST.CDS.10250, ERR1022383.contigs.RAST.CDS.14083, ERR1022383.contigs.RAST.CDS.14081, ERR1022383.contigs.RAST.CDS.1613, ERR1022383.contigs.RAST.CDS.7138, ERR1022383.contigs.RAST.CDS.11788, ERR1022383.contigs.RAST.CDS.16037, ERR1022383.contigs.RAST.CDS.4511, ERR1022383.contigs.RAST.CDS.10502, ERR1022383.contigs.RAST.CDS.9784, ERR1022383.contigs.RAST.CDS.11843, ERR1022383.contigs.RAST.CDS.4715, ERR1022383.contigs.RAST.CDS.10559, ERR1022383.contigs.RAST.CDS.16038, ERR1022383.contigs.RAST.CDS.441, ERR1022383.contigs.RAST.CDS.9368, ERR1022383.contigs.RAST.CDS.4664, ERR1022383.contigs.RAST.CDS.9520, ERR1022383.contigs.RAST.CDS.12997, ERR1022383.contigs.RAST.CDS.6155, ERR1022383.contigs.RAST.CDS.12885, ERR1022383.contigs.RAST.CDS.15961, ERR1022383.contigs.RAST.CDS.4658, ERR1022383.contigs.RAST.CDS.14077, ERR1022383.contigs.RAST.CDS.656, ERR1022383.contigs.RAST.CDS.2388, ERR1022383.contigs.RAST.CDS.11964, ERR1022383.contigs.RAST.CDS.16395, ERR1022383.contigs.RAST.CDS.12783, ERR1022383.contigs.RAST.CDS.3289, ERR1022383.contigs.RAST.CDS.108, ERR1022383.contigs.RAST.CDS.9930, ERR1022383.contigs.RAST.CDS.5275, ERR1022383.contigs.RAST.CDS.1172, ERR1022383.contigs.RAST.CDS.5272, ERR1022383.contigs.RAST.CDS.7840, ERR1022383.contigs.RAST.CDS.6145, ERR1022383.contigs.RAST.CDS.6146, ERR1022383.contigs.RAST.CDS.1173, ERR1022383.contigs.RAST.CDS.7841, ERR1022383.contigs.RAST.CDS.7842, ERR1022383.contigs.RAST.CDS.1171, ERR1022383.contigs.RAST.CDS.7711